L-lysine biosynthesis via DAP pathway in Streptomyces triticagri

Class: Amino-acid biosynthesis. Proteins placed by automatic annotation (unreviewed entries).

Sub-pathway: (S)-tetrahydrodipicolinate from L-aspartate
Step 1 of 4: aspartate kinase (EC 2.7.2.4). Genes: DY218_14870 (A0A372M510)
  L-aspartate + ATP = 4-phospho-L-aspartate + ADP [RHEA:23776]
Step 2 of 4: aspartate-semialdehyde dehydrogenase (EC 1.2.1.11). Genes: asd (DY218_20260, A0A372M1W1), asd (DY218_14875, A0A372M4V9)
  L-aspartate 4-semialdehyde + phosphate + NADP(+) = 4-phospho-L-aspartate + NADPH + H(+) [RHEA:24284]
Step 3 of 4: 4-hydroxy-tetrahydrodipicolinate synthase (EC 4.3.3.7). Genes: dapA (DY218_32930, A0A372LVZ5), dapA (DY218_26210, A0A372M0D2)
  L-aspartate 4-semialdehyde + pyruvate = (2S,4S)-4-hydroxy-2,3,4,5-tetrahydrodipicolinate + H2O + H(+) [RHEA:34171]
Step 4 of 4: 4-hydroxy-tetrahydrodipicolinate reductase (EC 1.17.1.8). Genes: dapB (DY218_26185, A0A372LYL0)
  (S)-2,3,4,5-tetrahydrodipicolinate + NAD(+) + H2O = (2S,4S)-4-hydroxy-2,3,4,5-tetrahydrodipicolinate + NADH + H(+) [RHEA:35323]
  (S)-2,3,4,5-tetrahydrodipicolinate + NADP(+) + H2O = (2S,4S)-4-hydroxy-2,3,4,5-tetrahydrodipicolinate + NADPH + H(+) [RHEA:35331]

Sub-pathway: LL-2,6-diaminopimelate from (S)-tetrahydrodipicolinate (succinylase route)
Step 1 of 3: 2,3,4,5-tetrahydropyridine-2,6-dicarboxylate N-succinyltransferase (EC 2.3.1.117). Genes: dapD (DY218_32935, A0A372LUU2)
  (S)-2,3,4,5-tetrahydrodipicolinate + succinyl-CoA + H2O = (S)-2-succinylamino-6-oxoheptanedioate + CoA [RHEA:17325]

Sub-pathway: DL-2,6-diaminopimelate from LL-2,6-diaminopimelate
Step 1 of 1: diaminopimelate epimerase (EC 5.1.1.7). Genes: dapF (DY218_22700, A0A372M0Y0)
  (2S,6S)-2,6-diaminopimelate = meso-2,6-diaminopimelate [RHEA:15393]

Sub-pathway: L-lysine from DL-2,6-diaminopimelate
Step 1 of 1: diaminopimelate decarboxylase (EC 4.1.1.20). Genes: lysA (DY218_28940, A0A372LY81)
  meso-2,6-diaminopimelate + H(+) = L-lysine + CO2 [RHEA:15101]
